A KEGG organism pathway
Organism: Mycolicibacterium thermoresistibile (Prokaryotes > Bacteria > Actinomycetota > Mycolicibacterium)
Projected from a reference pathway through KEGG orthologs, so not all of it need apply to this organism.

## Reactions
UDP-glucose => UDP-glucuronate. UDP-glucose + H2O + 2 NAD+ <=> UDP-glucuronate + 2 NADH + 2 H+ (R00286, EC 1.1.1.22). Catalysed by UDPglucose 6-dehydrogenase: ywqF (4412656_00339).
L-Gulonate <=> L-Gulono-1,4-lactone. L-Gulono-1,4-lactone + H2O <=> L-Gulonate (R02933, EC 3.1.1.17). Catalysed by gluconolactonase: 4412656_03729.
D-Glucuronolactone <=> D-Glucarate. D-Glucuronolactone + NAD+ + 2 H2O <=> D-Glucarate + NADH + H+ (R02957, EC 1.2.1.3). Catalysed by aldehyde dehydrogenase (NAD+): calB_1 (4412656_00126), 4412656_00234, calB_2 (4412656_00421), 4412656_00732, aldA_1 (4412656_00744), 4412656_00804, aldA_2 (4412656_01271), 4412656_01439, 4412656_01646, aldA_2 (4412656_02174), aldA_3 (4412656_02486), 4412656_02917, 4412656_03012, aldA_4 (4412656_03209), betB (4412656_03233), 4412656_03239, 4412656_03345, 4412656_03820, aldA_5 (4412656_03984).
2,5-Dioxopentanoate <=> 2-Oxoglutarate. 2,5-Dioxopentanoate + NADP+ + H2O <=> 2-Oxoglutarate + NADPH + H+ (R00264, EC 1.2.1.3). Catalysed by aldehyde dehydrogenase (NAD+): calB_1, 4412656_00234, calB_2, 4412656_00732, aldA_1, 4412656_00804, aldA_2, 4412656_01439, 4412656_01646, aldA_3, 4412656_02917, 4412656_03012, aldA_4, betB, 4412656_03239, 4412656_03345, 4412656_03820, aldA_5.

## Compounds on the reference map, across all species
Pyruvate; 2-Oxoglutarate; UDP-glucose; Ascorbate; GDP-mannose; myo-Inositol; UDP-glucuronate; D-Glucuronate; D-Arabinose; D-Xylulose 5-phosphate; L-Arabinose; D-Galacturonate; 2,5-Dioxopentanoate; L-Arabinonate; D-Tagaturonate; UDP-D-galacturonate; 3-Dehydro-L-gulonate; D-Arabinono-1,4-lactone; 5-Dehydro-4-deoxy-D-glucarate; 2-Dehydro-3-deoxy-L-arabinonate; L-Gulonate; D-Glucarate; D-Arabinonate; D-Galactarate; L-Gulono-1,4-lactone; Monodehydroascorbate; L-Ribulose 5-phosphate; L-Arabinono-1,4-lactone; L-Galactono-1,4-lactone; 2-Hydroxy-3-oxopropanoate; Threonate; L-Galactose; GDP-L-galactose; D-Glucuronolactone; beta-D-Glucuronoside; 3-Dehydro-L-threonate; L-xylo-Hexulonolactone; L-Xylulose 5-phosphate; 2-Dehydro-3-deoxy-D-xylonate; 2-Dehydro-3-deoxy-D-glucarate; 1-Phospho-alpha-D-galacturonate; (4R,5S)-4,5,6-Trihydroxy-2,3-dioxohexanoate; D-Glucuronate 1-phosphate; L-Xylonate; L-Lyxonate; Dehydroascorbate; Dehydro-D-arabinono-1,4-lactone; 3-Dehydro-L-gulonate 6-phosphate; L-Gulose; L-Gulose 1-phosphate; GDP-L-gulose; beta-L-Galactose 1-phosphate; L-Galactonate; L-Ascorbate 6-phosphate; D-Galactaro-1,5-lactone; D-Galactaro-1,4-lactone; L-Galactono-1,5-lactone

Name of this pathway: Ascorbate and aldarate metabolism - Mycolicibacterium thermoresistibile
KEGG pathway mthn00053
Class: Metabolism > Carbohydrate metabolism

## Related pathways
Citrate cycle (TCA cycle); Pentose and glucuronate interconversions; Fructose and mannose metabolism; Amino sugar and nucleotide sugar metabolism; Glyoxylate and dicarboxylate metabolism
